A KEGG organism pathway
Organism: Paradevosia tibetensis (Prokaryotes > Bacteria > Alphaproteobacteria > Paradevosia)
The steps and any description are KEGG's general ones. This genome's genes are matched to them by orthology.

Reactions:
Furfural => 2-Furoate. Furfural + H2O + Oxygen <=> 2-Furoate + Hydrogen peroxide (R10212). Catalysed by 5-(hydroxymethyl)furfural/furfural oxidase: FNA67_02335.
5-Hydroxymethyl-2-furaldehyde => 2,5-Furandicarboxylate. 5-Hydroxymethyl-2-furaldehyde + 3 Oxygen + 2 H2O <=> 2,5-Furandicarboxylate + 3 Hydrogen peroxide (R10858, EC 1.1.3.47). Catalysed by 5-(hydroxymethyl)furfural/furfural oxidase: FNA67_02335.

The pathway described above: Furfural degradation - Paradevosia tibetensis
KEGG pathway yti00365
Class: Metabolism > Xenobiotics biodegradation and metabolism
